D-alanine biosynthesis in Oceanococcus atlanticus

Class: Amino-acid biosynthesis. Proteins placed by automatic annotation (unreviewed entries).

Sub-pathway: D-alanine from L-alanine
Step 1 of 1: alanine racemase (EC 5.1.1.1). Genes: alr (ATO7_06420, A0A1Y1SIJ2)
  L-alanine = D-alanine [RHEA:20249]
